Organism: Oryza brachyantha
Source: MapMan bin assignment (PLAZA 5.0)

F-type (1):
LOC102720927

Plastidial (1):
- OB07G20180

H-type (10):
- LOC102700339 (thioredoxin H5-like)
- LOC102702672 (thioredoxin H-type)
- LOC102705908 (thioredoxin H4-2)
- LOC102709306 (TPR repeat-containing thioredoxin TDX)
- LOC102714998 (thioredoxin H2-2)
- LOC102716405 (thioredoxin-like protein CXXS1)
- LOC102722120 (thioredoxin H-type-like)
- OB01G14150
- OB07G14350
- OB12G17410

O-type (1):
- OB06G31740

X-type (1):
- OB04G36490

Atypical (4):
- OB07G32180
- LOC102721631 (thioredoxin-like 1-1, chloroplastic)
- LOC102711244 (thioredoxin-like 1-2, chloroplastic)
- OB05G15880

Y-type (1):
OB01G54120

Z-type (1):
- LOC102703995 (thioredoxin-like protein CITRX, chloroplastic)

Nucleoredoxin (4):
- LOC102718825 (probable nucleoredoxin 3)
- OB03G29990
- OB01G42550
- LOC102717226 (probable nucleoredoxin 1-2)

Plastidial (2):
- OB02G41170
- OB02G44200

MapMan bin: Redox homeostasis > thiol-based redox regulation > thioredoxin activities
Identifier: 10.4.3
Parent bin: Redox homeostasis > thiol-based redox regulation
Child terms with annotated genes: Redox homeostasis > thiol-based redox regulation > thioredoxin activities > F-type thioredoxin (1); Redox homeostasis > thiol-based redox regulation > thioredoxin activities > plastidial thioredoxin (CDSP32) (1); Redox homeostasis > thiol-based redox regulation > thioredoxin activities > H-type thioredoxin (10); Redox homeostasis > thiol-based redox regulation > thioredoxin activities > O-type thioredoxin (1); Redox homeostasis > thiol-based redox regulation > thioredoxin activities > X-type thioredoxin (1); Redox homeostasis > thiol-based redox regulation > thioredoxin activities > atypical thioredoxin (ACHT) (4); Redox homeostasis > thiol-based redox regulation > thioredoxin activities > Y-type thioredoxin (1); Redox homeostasis > thiol-based redox regulation > thioredoxin activities > Z-type thioredoxin (1); Redox homeostasis > thiol-based redox regulation > thioredoxin activities > nucleoredoxin (4); Redox homeostasis > thiol-based redox regulation > thioredoxin activities > plastidial thioredoxin (WCRKC) (2)
